# Naphthalene degradation - Paraburkholderia sprentiae
KEGG pathway pspw00626
Organism: Paraburkholderia sprentiae (Prokaryotes > Bacteria > Betaproteobacteria > Paraburkholderia)
The steps and any description are KEGG's general ones. This genome's genes are matched to them by orthology.
Class: Metabolism > Xenobiotics biodegradation and metabolism

Reactions
Naphthalene => cis-1,2-Dihydronaphthalene-1,2-diol. Naphthalene + Oxygen + NADH + H+ <=> cis-1,2-Dihydronaphthalene-1,2-diol + NAD+ (R02968, EC 1.14.12.12). Catalysed by naphthalene 1,2-dioxygenase ferredoxin component: BJG93_04745.
Salicylate => 2,5-Dihydroxybenzoate. Salicylate + NADH + Oxygen + H+ <=> 2,5-Dihydroxybenzoate + NAD+ + H2O (R07709, EC 1.14.13.172). Catalysed by naphthalene 1,2-dioxygenase ferredoxin component: BJG93_04745.
Salicylate => 2,5-Dihydroxybenzoate. Salicylate + NADPH + Oxygen + H+ <=> 2,5-Dihydroxybenzoate + NADP+ + H2O (R07710, EC 1.14.13.172). Catalysed by naphthalene 1,2-dioxygenase ferredoxin component: BJG93_04745.
1-Methylnaphthalene => cis-1,2-Dihydroxy-1,2-dihydro-8-methylnaphthalene. 1-Methylnaphthalene + Oxygen + NADH + H+ <=> cis-1,2-Dihydroxy-1,2-dihydro-8-methylnaphthalene + NAD+ (R06909, EC 1.14.12.12). Catalysed by naphthalene 1,2-dioxygenase ferredoxin component: BJG93_04745.
1-Hydroxymethylnaphthalene => 1-Naphthaldehyde. 1-Hydroxymethylnaphthalene + NAD+ <=> 1-Naphthaldehyde + NADH + H+ (R06917, EC 1.1.1.1). Catalysed by S-(hydroxymethyl)glutathione dehydrogenase / alcohol dehydrogenase: BJG93_16055; alcohol dehydrogenase, propanol-preferring: BJG93_28275.
(2-Naphthyl)methanol => 2-Naphthaldehyde. (2-Naphthyl)methanol + NAD+ <=> 2-Naphthaldehyde + NADH + H+ (R06927, EC 1.1.1.1). Catalysed by S-(hydroxymethyl)glutathione dehydrogenase / alcohol dehydrogenase: BJG93_16055; alcohol dehydrogenase, propanol-preferring: BJG93_28275.
(2-Naphthyl)methanol => cis-1,2-Dihydroxy-1,2-dihydro-7-hydroxymethylnaphthalene. (2-Naphthyl)methanol + Oxygen + NADH + H+ <=> cis-1,2-Dihydroxy-1,2-dihydro-7-hydroxymethylnaphthalene + NAD+ (R06930, EC 1.14.12.12). Catalysed by naphthalene 1,2-dioxygenase ferredoxin component: BJG93_04745.
2-Methylnaphthalene => cis-1,2-Dihydroxy-1,2-dihydro-7-methylnaphthalene. 2-Methylnaphthalene + Oxygen + NADH + H+ <=> cis-1,2-Dihydroxy-1,2-dihydro-7-methylnaphthalene + NAD+ (R06937, EC 1.14.12.12). Catalysed by naphthalene 1,2-dioxygenase ferredoxin component: BJG93_04745.
